A KEGG organism pathway
Organism: Takifugu rubripes (torafugu) (Eukaryotes > Animals > Fishes > other Teleostei)
Projected from a reference pathway through KEGG orthologs, so not all of it need apply to this organism.

[Reaction sequence 1 (genes listed for only part of it)]
(1) UDP-glucose <=> UDP-glucuronate. UDP-glucose + H2O + 2 NAD+ <=> UDP-glucuronate + 2 NADH + 2 H+ (R00286, EC 1.1.1.22). Catalysed by UDPglucose 6-dehydrogenase: ugdh (101064345).
(2) UDP-glucuronate <=> beta-D-Glucuronoside. UDP-glucuronate + ROH <=> UDP + beta-D-Glucuronoside (R01383, EC 2.4.1.17). Catalysed by glucuronosyltransferase: 101063771, 101068092, 101071697, ugt5d1 (101076061), 101076537, ugt5g1 (101076616), 101078215, 101078725, 101078758, ugt1a1 (101079875), 101079977, 105418373, 115250820, 115252147, 115252165, 115252173.
(3) beta-D-Glucuronoside => D-Glucuronate. H2O + beta-D-Glucuronoside <=> D-Glucuronate + Alcohol (R01478, EC 3.2.1.31). Catalysed by beta-glucuronidase: 101077346, gusb (115252684); klotho: 101077596, 115252606.
(4) D-Glucuronate <=> L-Gulonate. L-Gulonate + NADP+ <=> D-Glucuronate + NADPH + H+ (R01481, EC 1.1.1.2). Catalysed by alcohol dehydrogenase (NADP+): akr1a1a (101075563), akr1a1b (101077149).
(5) L-Gulonate <=> 3-Dehydro-L-gulonate. L-Gulonate + NAD+ <=> 3-Dehydro-L-gulonate + NADH + H+ (R02640, EC 1.1.1.45). Catalysed by L-gulonate 3-dehydrogenase: cryl1 (101068058).
(6) 3-Dehydro-L-gulonate <=> L-Xylulose. Reaction R01905. No gene is listed for this step.
(7) L-Xylulose <=> Xylitol. Xylitol + NADP+ <=> L-Xylulose + NADPH + H+ (R01904, EC 1.1.1.10). Catalysed by L-xylulose reductase: dcxr (101064368).
(8) Xylitol <=> D-Xylulose. Xylitol + NAD+ <=> D-Xylulose + NADH + H+ (R01896, EC 1.1.1.14). Catalysed by L-iditol 2-dehydrogenase: sord (101065362).
(9) D-Xylulose <=> D-Xylulose 5-phosphate. ATP + D-Xylulose <=> ADP + D-Xylulose 5-phosphate (R01639, EC 2.7.1.17). Catalysed by xylulokinase: xylb (101074411).

[Further reactions]
  D-Glucose 1-phosphate => UDP-glucose. UTP + D-Glucose 1-phosphate <=> Diphosphate + UDP-glucose (R00289, EC 2.7.7.9). Catalysed by UTP--glucose-1-phosphate uridylyltransferase: ugp2b (101061937), ugp2a (101073539).
  D-Glucuronate <=> D-Glucuronate 1-phosphate. ATP + D-Glucuronate <=> ADP + D-Glucuronate 1-phosphate (R01476, EC 2.7.1.43). Catalysed by glucuronokinase: gkup (101061577).
  Xylitol <=> D-Xylose. Xylitol + NADP+ <=> D-Xylose + NADPH + H+ (R01431, EC 1.1.1.21). Catalysed by aldehyde reductase: 101070998.
  D-Xylose => D-Xylonolactone. D-Xylose + NADP+ <=> D-Xylonolactone + NADPH + H+ (R01430, EC 1.1.1.179). Catalysed by dihydrodiol dehydrogenase / D-xylose 1-dehydrogenase (NADP): 101067668, dhdh.2 (101068481), 101068704.
  D-Xylose <=> D-Xylulose (R01432, EC 5.3.1.5). Catalysed by xylose isomerase: 101079284.
  D-Ribulose 5-phosphate <=> D-Xylulose 5-phosphate (R01529, EC 5.1.3.1). Catalysed by ribulose-phosphate 3-epimerase: rpe (101061930).
  D-Ribulose <=> D-Ribulose 5-phosphate. ATP + D-Ribulose <=> ADP + D-Ribulose 5-phosphate (R01526, EC 2.7.1.47). Catalysed by D-ribulokinase: fggy (101068193).
  L-Arabitol <=> L-Arabinose. L-Arabitol + NAD+ <=> L-Arabinose + NADH + H+ (R01758, EC 1.1.1.21). Catalysed by aldehyde reductase: 101070998.
  L-Arabitol <=> L-Arabinose. L-Arabitol + NADP+ <=> L-Arabinose + NADPH + H+ (R01759, EC 1.1.1.21). Catalysed by aldehyde reductase: 101070998.
  D-Ribitol 5-phosphate <=> CDP-ribitol. CTP + D-Ribitol 5-phosphate <=> Diphosphate + CDP-ribitol (R02921, EC 2.7.7.40). Catalysed by D-ribitol-5-phosphate cytidylyltransferase: crppa (101062396).

This pathway is Pentose and glucuronate interconversions - Takifugu rubripes (torafugu).
KEGG pathway tru00040
Class: Metabolism > Carbohydrate metabolism

[Modules complete in this genome]
  Glucuronate pathway (uronate pathway) (M00014)
